CDP-diacylglycerol biosynthesis in Methyloradius palustris

Class: Phospholipid metabolism. Proteins placed by automatic annotation (unreviewed entries).

Sub-pathway: CDP-diacylglycerol from sn-glycerol 3-phosphate
Step 3 of 3: phosphatidate cytidylyltransferase (EC 2.7.7.41). Genes: cdsA-1 (ZMTM_12990, A0A8D5G0D2)
  a 1,2-diacyl-sn-glycero-3-phosphate + CTP + H(+) = a CDP-1,2-diacyl-sn-glycerol + diphosphate [RHEA:16229]
